# beta-Lactam resistance - Pectobacterium wasabiae
KEGG pathway pws01501
Organism: Pectobacterium wasabiae (Prokaryotes > Bacteria > Enterobacteria > Pectobacterium)
Projected from a reference pathway through KEGG orthologs, so not all of it need apply to this organism.
Class: Human Diseases > Drug resistance: antimicrobial

The beta-lactam antibiotics are the most widely used group of antibiotics, which exert their effect by interfering with the structural crosslinking of peptidoglycans in bacterial cell walls. Over the past decades, a rapid increase in the number of beta-lactam-resistant clinical isolates is observed. Bacterial resistance to beta-lactam antibiotics can be achieved by any of the following strategies: producing inactivating enzymes called beta-lactamases, altering the beta-lactam targets of penicillin-binding proteins (PBPs), reducing transport of beta-lactams into the periplasmic space via changes in porins, and using the mechanisms for exclusion of beta-lactams by way of efflux pumps. Resistance may result from intrinsic properties of organisms, through gene mutations, and through plasmid- and transposon-specified genes.

Interactions and regulation (reference wiring, genes placed by orthology):
* A7983_17560 [ompF] activates beta-Lactam antibiotics.
* beta-Lactam antibiotics inhibits A7983_05465 [mrcA], A7983_14960 [mrdA], A7983_03950 [ftsI] and the complex of A7983_14490 [acrB] + A7983_14495 [acrA]/A7983_10775 [acrA] + A7983_09770 [tolC].
* beta-Lactam antibiotics indirectly activates oppB group (oppB, A7983_20355 [oppA], A7983_20635 [oppA], A7983_18780 [oppA], A7983_18785 [oppA], A7983_18795 [oppC], A7983_18800 [oppD], A7983_18805 [oppF]).
* oppB group indirectly activates A7983_05845 [nagZ]/A7983_21700 [nagZ].

Genes:
* A7983_17560: porin [K09476]
* A7983_05845: glycosyl hydrolase family 3 [K01207; EC 3.2.1.52]
* A7983_21700: beta-N-acetylhexosaminidase [K01207; EC 3.2.1.52]
* A7983_20355: oligopeptide ABC transporter substrate-binding protein OppA [K15580]
* A7983_20635: oligopeptide ABC transporter substrate-binding protein OppA [K15580]
* A7983_18780: oligopeptide ABC transporter substrate-binding protein OppA [K15580]
* A7983_18785: oligopeptide ABC transporter substrate-binding protein OppA [K15580]
* oppB (A7983_18790): oligopeptide transporter permease [K15581]
* A7983_18795: peptide ABC transporter permease [K15582]
* A7983_18800: oligopeptide ABC transporter ATP-binding protein OppD [K15583]
* A7983_18805: oligopeptide ABC transporter ATP-binding protein OppF [K10823]
* A7983_03065: RNA ligase RtcB family protein [K18148]
* A7983_14495: efflux transporter periplasmic adaptor subunit [K03585]
* A7983_10775: efflux transporter periplasmic adaptor subunit [K03585]
* A7983_14490: aminoglycoside/multidrug transporter permease [K18138]
* A7983_09770: outer membrane channel protein TolC [K12340]
* A7983_05465: carboxypeptidase/penicillin-binding protein 1A [K05366; EC 2.4.99.28, 3.4.16.4]
* A7983_14960: penicillin-binding protein 2 [K05515; EC 3.4.16.4]
* A7983_03950: peptidoglycan glycosyltransferase FtsI [K03587; EC 3.4.16.4]
